A KEGG organism pathway
Organism: Arsenophonus apicola ArsBeeUS (Prokaryotes > Bacteria > Enterobacteria > Arsenophonus)
Derived from the reference map by orthology, which does not show that the pathway is active here.
Only part of this genome's gene assignments is listed here.

Interactions and regulation (reference wiring, genes placed by orthology):
* Key: -> activation, -| inhibition, => induced expression, =| repressed expression, --- binding, -+- dissociation, ..> indirect effect, -/- lost interaction, ... state change.
* bla -| beta-Lactam antibiotics
* beta-Lactam antibiotics -| mrcA; mrdA; ftsI; the complex of LDL57_12620 [acrB] + tolC

Genes:
* nagZ (LDL57_06005): beta-N-acetylhexosaminidase [K01207; EC 3.2.1.52]
* LDL57_13565: glycoside hydrolase family 3 protein [K01207; EC 3.2.1.52]
* ftsI (LDL57_12150): peptidoglycan glycosyltransferase FtsI [K03587; EC 3.4.16.4]
* mrcA (LDL57_00220): peptidoglycan glycosyltransferase/peptidoglycan DD-transpeptidase MrcA [K05366; EC 2.4.99.28, 3.4.16.4]
* mrdA (LDL57_10870): peptidoglycan DD-transpeptidase MrdA [K05515; EC 3.4.16.4]
* tolC (LDL57_03960): outer membrane channel protein TolC [K12340]
* bla (LDL57_00335): class A beta-lactamase [K17836; EC 3.5.2.6]
* LDL57_12620: efflux RND transporter permease subunit [K18138]

Name of this pathway: beta-Lactam resistance - Arsenophonus apicola ArsBeeUS
KEGG pathway aet01501
Class: Human Diseases > Drug resistance: antimicrobial
